# External stimuli response > pathogen > pattern-triggered immunity (PTI) network > bacterial elicitor response > FLS2-BAK1 flagellin receptor complex > co-receptor kinase component (BAK1)

Organism: Medicago truncatula
Source: MapMan bin assignment (PLAZA 5.0)

Genes assigned to this bin (6):
Medtr2g008360 Medtr2g008390 Medtr2g008370 Medtr2g008380 Medtr2g008400 Medtr1g097160

Identifier: 26.9.1.1.1.2
Parent bin: External stimuli response > pathogen > pattern-triggered immunity (PTI) network > bacterial elicitor response > FLS2-BAK1 flagellin receptor complex
